Xylogalacturonan biosynthesis

Organism: Cannabis sativa
Source: Plant Reactome R-CSC-5655010; GO: xylogalacturonan metabolic process (GO:0010398)

Inferred computationally, by protein orthology, from the curated rice pathway; names of forms and residue numbers follow that pathway's proteins.

Part of: Carbohydrate metabolism

Steps:

1. homogalacturonan + UDP-xyl => xylogalacturonan + UDP
homogalacturonan + UDP-Xyl → xylogalacturonan + UDP
Compartment: Golgi lumen
Catalyst: xylosyltransferase, UDP-xylosyltransferase activity
Where:
  UDP-Xyl = UDP-alpha-D-xylose(2-)
  xylosyltransferase = any of Homologues of XGD like (LOC_Os06g46700), Homologues of XGD like (LOC_Os07g09050)
  Homologues of XGD like (LOC_Os06g46700) = any of evm.TU.06.1280, evm.TU.06.1281
  Homologues of XGD like (LOC_Os07g09050) = any of evm.TU.06.2161, LOC115711491

Participating genes (4): LOC115711491, evm.TU.06.1280, evm.TU.06.1281, evm.TU.06.2161